α-amyrin biosynthesis

Organism: Trifolium pratense
Source: RedcloverCyc enzyme list, placed on PMN pathways by enzyme name (computationally predicted pathway/genome database)

Identifier: PWY-5377
Pathway class: Triterpenoid Biosynthesis
Evidence in the reference record: experimental
References: PMID 11247608

Summary (from the reference record of this pathway):
Thousands of nonsteroidal triterpenes have been identified, though functions for specific compounds remain to be determined. The triterpene α-amyrin is synthesized from oxidosqualene by a multifunctional 2,3-oxidosqualene-triterpene cyclase, β-amyrin synthase. This enzyme catalyzes the cyclization, rearrangement and deprotonation of oxidosqualene to simultaneously form the triterpene compounds α-amyrin, β-amyrin, and lupeol[PMID 11247608].

Steps:
1. (3S)-2,3-epoxy-2,3-dihydrosqualene => α-amyrin (EC 5.4.99.40; RXN-8434)
   enzyme: alpha-amyrin synthase, encoded by TP57577_TGAC_V2_GENE36520, TP57577_TGAC_V2_GENE19277, TP57577_TGAC_V2_GENE19281, TP57577_TGAC_V2_GENE19297, TP57577_TGAC_V2_GENE19300

Genes (5): TP57577_TGAC_V2_GENE36520, TP57577_TGAC_V2_GENE19277, TP57577_TGAC_V2_GENE19281, TP57577_TGAC_V2_GENE19297, TP57577_TGAC_V2_GENE19300
